MapMan bin: RNA processing > RNA surveillance > exosome complex > EXO9 core complex > component CSL4
Species: Calamus simplicifolius
Database: MapMan bin assignment (PLAZA 5.0)
Identifier: 16.4.1.1.8
Parent bin: RNA processing > RNA surveillance > exosome complex > EXO9 core complex

Genes assigned to this bin (1):
- CALSI_Maker00042416
